L-proline biosynthesis in Nyctiprogne leucopyga

Class: Amino-acid biosynthesis. Proteins placed by automatic annotation (unreviewed entries).

Sub-pathway: L-glutamate 5-semialdehyde from L-glutamate
Step 2 of 2: glutamate-5-semialdehyde dehydrogenase (EC 1.2.1.41); glutamate 5-kinase (EC 2.7.2.11). Genes: Aldh18a1 (NYCLEU_R09577, A0A7L4CGZ8)
  L-glutamate 5-semialdehyde + phosphate + NADP(+) = L-glutamyl 5-phosphate + NADPH + H(+) [RHEA:19541]
  L-glutamate + ATP = L-glutamyl 5-phosphate + ADP [RHEA:14877]

Sub-pathway: L-proline from L-glutamate 5-semialdehyde
Step 1 of 1: pyrroline-5-carboxylate reductase (EC 1.5.1.2). Genes: Pycr2 (NYCLEU_R07226, A0A7L4BQV4), Pycr3 (NYCLEU_R13374, A0A7L4CJ05)
  L-proline + NADP(+) = (S)-1-pyrroline-5-carboxylate + NADPH + 2 H(+) [RHEA:14109]
  L-proline + NAD(+) = (S)-1-pyrroline-5-carboxylate + NADH + 2 H(+) [RHEA:14105]
